PpGpp biosynthesis in Gallibacterium genomosp. 2

Class: Purine metabolism. Proteins placed by automatic annotation (unreviewed entries).

Sub-pathway: ppGpp from GDP
Step 1 of 1: guanosine-3',5'-bis(diphosphate) 3'-diphosphatase (EC 3.1.7.2). Genes: P375_08515 (A0A0A2XJ69)
  guanosine 3',5'-bis(diphosphate) + H2O = GDP + diphosphate + H(+) [RHEA:14253]
